Organism: Chenopodium quinoa
Source: MapMan bin assignment (PLAZA 5.0)

Genes assigned to this bin (3):
- AUR62017880
- LOC110681980 (probable gamma-secretase subunit PEN-2)
- AUR62017879

MapMan bin: Protein modification > targeting peptide maturation > endomembrane system > gamma secretase complex > component PEN2
Identifier: 18.11.1.5.3
Parent bin: Protein modification > targeting peptide maturation > endomembrane system > gamma secretase complex
